Organism: Nocardioides lianchengensis. Proteins placed by automatic annotation (unreviewed entries).

Sub-pathway: L-glutamate from L-proline
Step 1 of 2: proline dehydrogenase (EC 1.5.5.2). Genes: SAMN05421872_1076 (A0A1G6T9V2)
  L-proline + a quinone = (S)-1-pyrroline-5-carboxylate + a quinol + H(+) [RHEA:23784]
Step 2 of 2: L-glutamate gamma-semialdehyde dehydrogenase (EC 1.2.1.88). Genes: SAMN05421872_10890 (A0A1G6UW46)
  L-glutamate 5-semialdehyde + NAD(+) + H2O = L-glutamate + NADH + 2 H(+) [RHEA:30235]

Pathway: L-proline degradation into L-glutamate (amino-acid degradation) in Nocardioides lianchengensis.
